Organism: Punica granatum
Source: MapMan bin assignment (PLAZA 5.0)

Genes assigned to this bin (1):
- PGR083G0482

MapMan bin: Cell cycle organisation > organelle division > plastid division > FtsZ ring placement > assembly regulator (PARC6)
Identifier: 13.6.1.2.6
Parent bin: Cell cycle organisation > organelle division > plastid division > FtsZ ring placement
